Organism: Trema orientale. Proteins placed by automatic annotation (unreviewed entries).

Sub-pathway: UDP-alpha-D-xylose from UDP-alpha-D-glucuronate
Step 1 of 1: UDP-glucuronate decarboxylase (EC 4.1.1.35). Genes: TorRG33x02_311230 (A0A2P5BRM7), TorRG33x02_292590 (A0A2P5C9Z8)
  UDP-alpha-D-glucuronate + H(+) = UDP-alpha-D-xylose + CO2 [RHEA:23916]

Not placed at a step:
Other members. Genes: TorRG33x02_299760 (A0A2P5C2M5), TorRG33x02_299780 (A0A2P5C2N0), TorRG33x02_159310 (A0A2P5ES13), TorRG33x02_014220 (A0A2P5FXB9)

Pathway: UDP-alpha-D-xylose biosynthesis (nucleotide-sugar biosynthesis) in Trema orientale.
